# Pyrimidine metabolism - Vibrio mediterranei
KEGG pathway vsh00240
Organism: Vibrio mediterranei (Prokaryotes > Bacteria > other Gammaproteobacteria > Vibrio)
Derived from the reference map by orthology, which does not show that the pathway is active here.
Class: Metabolism > Nucleotide metabolism

De novo pyrimidine biosynthesis, glutamine (+ PRPP) => UMP (module M00051, complete in this genome):
1. L-Glutamine => Carbamoyl phosphate. 2 ATP + L-Glutamine + HCO3- + H2O <=> 2 ADP + Orthophosphate + L-Glutamate + Carbamoyl phosphate (R00575, EC 6.3.5.5). Catalysed by carbamoyl-phosphate synthase large subunit: BSZ05_03605; carbamoyl-phosphate synthase small subunit: BSZ05_03610.
2. Carbamoyl phosphate => N-Carbamoyl-L-aspartate. Carbamoyl phosphate + L-Aspartate <=> Orthophosphate + N-Carbamoyl-L-aspartate (R01397, EC 2.1.3.2). Catalysed by aspartate carbamoyltransferase catalytic subunit: BSZ05_08345; aspartate carbamoyltransferase regulatory subunit: BSZ05_08340.
3. N-Carbamoyl-L-aspartate <=> (S)-Dihydroorotate. (S)-Dihydroorotate + H2O <=> N-Carbamoyl-L-aspartate (R01993, EC 3.5.2.3). Catalysed by dihydroorotase: BSZ05_19655, BSZ05_25250.
4. (S)-Dihydroorotate <=> Orotate. (S)-Dihydroorotate + Quinone <=> Orotate + Hydroquinone (R01868, EC 1.3.5.2). Catalysed by dihydroorotate dehydrogenase: BSZ05_14930.
5. Orotate + 5-Phospho-alpha-D-ribose 1-diphosphate <=> Orotidine 5'-phosphate. Orotidine 5'-phosphate + Diphosphate <=> Orotate + 5-Phospho-alpha-D-ribose 1-diphosphate (R01870, EC 2.4.2.10). Catalysed by orotate phosphoribosyltransferase: BSZ05_05355.
6. Orotidine 5'-phosphate => UMP. Orotidine 5'-phosphate <=> UMP + CO2 (R00965, EC 4.1.1.23). Catalysed by orotidine-5'-phosphate decarboxylase: BSZ05_11805.

Pyrimidine ribonucleotide biosynthesis, UMP => UDP/UTP,CDP/CTP (module M00052, complete in this genome):
1. UMP <=> UDP. ATP + UMP <=> ADP + UDP (R00158, EC 2.7.4.22). Catalysed by uridylate kinase: BSZ05_02845.
2. UDP <=> UTP. ATP + UDP <=> ADP + UTP (R00156, EC 2.7.4.6). Catalysed by nucleoside-diphosphate kinase: BSZ05_03145.
3. UTP => CTP. ATP + UTP + Ammonia <=> ADP + Orthophosphate + CTP (R00571, EC 6.3.4.2). Catalysed by CTP synthase: BSZ05_08705. Alternatively: ATP + UTP + L-Glutamine + H2O <=> ADP + Orthophosphate + CTP + L-Glutamate (R00573, EC 6.3.4.2). Catalysed by CTP synthase: BSZ05_08705.
4. CTP <=> CDP. ATP + CDP <=> ADP + CTP (R00570, EC 2.7.4.6). Catalysed by nucleoside-diphosphate kinase: BSZ05_03145.

Deoxyribonucleotide biosynthesis, ADP/GDP/CDP/UDP => dATP/dGTP/dCTP/dUTP (module M00053, complete in this genome):
1. ADP => dADP. dADP + Thioredoxin disulfide + H2O <=> Thioredoxin + ADP (R02017, EC 1.17.4.1). Catalysed by ribonucleoside-diphosphate reductase alpha chain: BSZ05_12825; ribonucleoside-diphosphate reductase beta chain: BSZ05_12820.
2. dADP => dATP. ATP + dADP <=> ADP + dATP (R01137, EC 2.7.4.6). Catalysed by nucleoside-diphosphate kinase: BSZ05_03145.
3. New starting compound: GDP => dGDP. dGDP + Thioredoxin disulfide + H2O <=> GDP + Thioredoxin (R02019, EC 1.17.4.1). Catalysed by ribonucleoside-diphosphate reductase alpha chain: BSZ05_12825; ribonucleoside-diphosphate reductase beta chain: BSZ05_12820.
4. dGDP => dGTP. ATP + dGDP <=> ADP + dGTP (R01857, EC 2.7.4.6). Catalysed by nucleoside-diphosphate kinase: BSZ05_03145.
5. New starting compound: CDP => dCDP. dCDP + Thioredoxin disulfide + H2O <=> Thioredoxin + CDP (R02024, EC 1.17.4.1). Catalysed by ribonucleoside-diphosphate reductase alpha chain: BSZ05_12825; ribonucleoside-diphosphate reductase beta chain: BSZ05_12820.
6. dCDP <=> dCTP. ATP + dCDP <=> ADP + dCTP (R02326, EC 2.7.4.6). Catalysed by nucleoside-diphosphate kinase: BSZ05_03145.
7. New starting compound: UDP => dUDP. dUDP + Thioredoxin disulfide + H2O <=> Thioredoxin + UDP (R02018, EC 1.17.4.1). Catalysed by ribonucleoside-diphosphate reductase alpha chain: BSZ05_12825; ribonucleoside-diphosphate reductase beta chain: BSZ05_12820.
8. dUDP <=> dUTP. ATP + dUDP <=> ADP + dUTP (R02331, EC 2.7.4.6). Catalysed by nucleoside-diphosphate kinase: BSZ05_03145.

Pyrimidine deoxyribonucleotide biosynthesis, UDP => dTTP (module M00938, partly present):
1. UDP => dUDP. Reaction R02018 (BSZ05_12825, BSZ05_12820), as in step 7 of module M00053.
2. dUDP <=> dUTP. Reaction R02331 (BSZ05_03145), as in step 8 of module M00053.
3. dUTP => dUMP. Reaction R02100. No gene is listed for this step.
4. dUMP => dTMP. dUMP + 5,10-Methylenetetrahydrofolate <=> Dihydrofolate + dTMP (R02101, EC 2.1.1.45). Catalysed by thymidylate synthase: BSZ05_09455.
5. dTMP => dTDP. ATP + dTMP <=> ADP + dTDP (R02094, EC 2.7.4.9). Catalysed by dTMP kinase: BSZ05_11700.
6. dTDP <=> dTTP. ATP + dTDP <=> ADP + dTTP (R02093, EC 2.7.4.6). Catalysed by nucleoside-diphosphate kinase: BSZ05_03145.

Further reactions:
5,6-Dihydrouracil <=> 3-Ureidopropionate. 5,6-Dihydrouracil + H2O <=> 3-Ureidopropionate (R02269, EC 3.5.2.2). Catalysed by dihydropyrimidinase: BSZ05_21335.
(R)-5,6-Dihydrothymine <=> (R)-3-Ureidoisobutyrate. (R)-5,6-Dihydrothymine + H2O <=> (R)-3-Ureidoisobutyrate (R03055, EC 3.5.2.2). Catalysed by dihydropyrimidinase: BSZ05_21335.
3-Oxopropanoate => 3-Hydroxypropanoate. 3-Hydroxypropanoate + NADP+ <=> 3-Oxopropanoate + NADPH + H+ (R09289, EC 1.1.1.-). Catalysed by 3-hydroxy acid dehydrogenase / malonic semialdehyde reductase: BSZ05_24410.
Uracil => UMP. UMP + Diphosphate <=> Uracil + 5-Phospho-alpha-D-ribose 1-diphosphate (R00966, EC 2.4.2.9). Catalysed by uracil phosphoribosyltransferase: BSZ05_02695.
UMP => Uridine. UMP + H2O <=> Uridine + Orthophosphate (R00963, EC 3.1.3.5, 3.1.3.-). Catalysed by 5'-nucleotidase: BSZ05_22185; 5'/3'-nucleotidase: BSZ05_03875; pyrimidine 5'-nucleotidase: BSZ05_25520; 5'-nucleotidase / UDP-sugar diphosphatase: ushA (BSZ05_10730).
Uridine => UMP. ATP + Uridine <=> ADP + UMP (R00964, EC 2.7.1.48). Catalysed by uridine kinase: BSZ05_01390.
Uracil <=> Pseudouridine 5'-phosphate. Uracil + D-Ribose 5-phosphate <=> Pseudouridine 5'-phosphate + H2O (R01055, EC 4.2.1.70). Catalysed by pseudouridylate synthase: BSZ05_12970.
UMP => Uracil. UMP + H2O <=> Uracil + D-Ribose 5-phosphate (R12955, EC 3.2.2.10). Catalysed by pyrimidine/purine-5'-nucleotide nucleosidase: BSZ05_10015.
Uridine => UMP. UTP + Uridine <=> UDP + UMP (R00967). Catalysed by uridine kinase: BSZ05_01390.
Uridine => UMP. GTP + Uridine <=> GDP + UMP (R00968, EC 2.7.1.48). Catalysed by uridine kinase: BSZ05_01390.
Uridine => UMP. ITP + Uridine <=> IDP + UMP (R00970). Catalysed by uridine kinase: BSZ05_01390.
Uridine <=> Uracil. Uridine + Orthophosphate <=> Uracil + alpha-D-Ribose 1-phosphate (R01876, EC 2.4.2.2, 2.4.2.3). Catalysed by uridine phosphorylase: BSZ05_01055; purine/pyrimidine-nucleoside phosphorylase: BSZ05_24855.
Uridine => UMP. dGTP + Uridine <=> dGDP + UMP (R01880). Catalysed by uridine kinase: BSZ05_01390.
Uridine => UMP. dTTP + Uridine <=> dTDP + UMP (R02097). Catalysed by uridine kinase: BSZ05_01390.
Uridine => UMP. dCTP + Uridine <=> dCDP + UMP (R02327). Catalysed by uridine kinase: BSZ05_01390.
Uridine => UMP. dUTP + Uridine <=> dUDP + UMP (R02332). Catalysed by uridine kinase: BSZ05_01390.
dUMP => dUDP. ATP + dUMP <=> ADP + dUDP (R02098, EC 2.7.4.9). Catalysed by dTMP kinase: BSZ05_11700.
dUMP => Deoxyuridine. dUMP + H2O <=> Deoxyuridine + Orthophosphate (R02102, EC 3.1.3.5, 3.1.3.89, 3.1.3.-). Catalysed by 5'-nucleotidase: BSZ05_22185; 5'/3'-nucleotidase: BSZ05_03875; 5'-deoxynucleotidase: BSZ05_11070; pyrimidine 5'-nucleotidase: BSZ05_25520; 5'-nucleotidase / UDP-sugar diphosphatase: ushA.
Deoxyuridine => dUMP. ATP + Deoxyuridine <=> ADP + dUMP (R02099, EC 2.7.1.21). Catalysed by thymidine kinase: BSZ05_00545.
Deoxyuridine <=> Uracil. Deoxyuridine + Orthophosphate <=> Uracil + 2-Deoxy-D-ribose 1-phosphate (R02484, EC 2.4.2.3, 2.4.2.4). Catalysed by uridine phosphorylase: BSZ05_01055; thymidine phosphorylase: BSZ05_09735.
dTMP => Thymidine. dTMP + H2O <=> Thymidine + Orthophosphate (R01569, EC 3.1.3.5, 3.1.3.89, 3.1.3.-). Catalysed by 5'-nucleotidase: BSZ05_22185; 5'/3'-nucleotidase: BSZ05_03875; 5'-deoxynucleotidase: BSZ05_11070; pyrimidine 5'-nucleotidase: BSZ05_25520; 5'-nucleotidase / UDP-sugar diphosphatase: ushA.
Thymidine => dTMP. ATP + Thymidine <=> ADP + dTMP (R01567, EC 2.7.1.21). Catalysed by thymidine kinase: BSZ05_00545.
dTMP => Thymine. dTMP + H2O <=> Thymine + 2-Deoxy-D-ribose 1-phosphate (R12956, EC 3.2.2.10). Catalysed by pyrimidine/purine-5'-nucleotide nucleosidase: BSZ05_10015.
Thymidine <=> Thymine + 2-Deoxy-D-ribose 1-phosphate. Thymidine + Orthophosphate <=> Thymine + 2-Deoxy-D-ribose 1-phosphate (R01570, EC 2.4.2.2, 2.4.2.4). Catalysed by thymidine phosphorylase: BSZ05_09735; purine/pyrimidine-nucleoside phosphorylase: BSZ05_24855.
dTTP => dTMP. dTTP + H2O <=> dTMP + Diphosphate (R11323, EC 3.6.1.9, 3.6.1.-). Catalysed by nucleoside triphosphate diphosphatase: BSZ05_08700; nucleoside triphosphate pyrophosphatase: BSZ05_09025.
UTP => UMP. UTP + H2O <=> UMP + Diphosphate (R00662, EC 3.6.1.9, 3.6.1.-). Catalysed by nucleoside triphosphate diphosphatase: BSZ05_08700; nucleoside triphosphate pyrophosphatase: BSZ05_09025; UTP pyrophosphatase: BSZ05_16645.
UTP => dUTP. UTP + Formate <=> dUTP + CO2 + H2O (R11635, EC 1.1.98.6). Catalysed by ribonucleoside-triphosphate reductase (formate): BSZ05_22370.
CTP => CMP. CTP + H2O <=> CMP + Diphosphate (R00515, EC 3.6.1.9, 3.6.1.-). Catalysed by nucleoside triphosphate diphosphatase: BSZ05_08700; nucleoside triphosphate pyrophosphatase: BSZ05_09025.
CMP => Cytosine. CMP + H2O <=> Cytosine + D-Ribose 5-phosphate (R00510, EC 3.2.2.10). Catalysed by pyrimidine/purine-5'-nucleotide nucleosidase: BSZ05_10015.
Cytosine => Uracil. Cytosine + H2O <=> Uracil + Ammonia (R00974, EC 3.5.4.1). Catalysed by cytosine/creatinine deaminase: BSZ05_20025.
Cytosine <=> Cytidine. Cytidine + Orthophosphate <=> Cytosine + alpha-D-Ribose 1-phosphate (R02296, EC 2.4.2.2). Catalysed by purine/pyrimidine-nucleoside phosphorylase: BSZ05_24855.
Cytidine => CMP. ATP + Cytidine <=> ADP + CMP (R00513, EC 2.7.1.48). Catalysed by uridine kinase: BSZ05_01390.
CMP => Cytidine. CMP + H2O <=> Cytidine + Orthophosphate (R00511, EC 3.1.3.5, 3.1.3.-). Catalysed by 5'-nucleotidase: BSZ05_22185; 5'/3'-nucleotidase: BSZ05_03875; pyrimidine 5'-nucleotidase: BSZ05_25520; 5'-nucleotidase / UDP-sugar diphosphatase: ushA.
Cytidine => CMP. UTP + Cytidine <=> UDP + CMP (R00516). Catalysed by uridine kinase: BSZ05_01390.
CMP <=> CDP. ATP + CMP <=> ADP + CDP (R00512, EC 2.7.4.25). Catalysed by CMP/dCMP kinase: BSZ05_11780.
dCMP => dUMP. dCMP + H2O <=> dUMP + Ammonia (R01663, EC 3.5.4.12). Catalysed by dCMP deaminase: BSZ05_00705.
dCMP => Deoxycytidine. dCMP + H2O <=> Deoxycytidine + Orthophosphate (R01664, EC 3.1.3.5, 3.1.3.89, 3.1.3.-). Catalysed by 5'-nucleotidase: BSZ05_22185; 5'/3'-nucleotidase: BSZ05_03875; 5'-deoxynucleotidase: BSZ05_11070; pyrimidine 5'-nucleotidase: BSZ05_25520; 5'-nucleotidase / UDP-sugar diphosphatase: ushA.
dCMP <=> dCDP. ATP + dCMP <=> ADP + dCDP (R01665, EC 2.7.4.25). Catalysed by CMP/dCMP kinase: BSZ05_11780.
2'-Deoxy-5-hydroxymethylcytidine-5'-diphosphate => 2'-Deoxy-5-hydroxymethylcytidine-5'-triphosphate. 2'-Deoxy-5-hydroxymethylcytidine-5'-diphosphate + ATP <=> 2'-Deoxy-5-hydroxymethylcytidine-5'-triphosphate + ADP (R00139, EC 2.7.4.6). Catalysed by nucleoside-diphosphate kinase: BSZ05_03145.
Deoxycytidine => Deoxyuridine. Deoxycytidine + H2O <=> Deoxyuridine + Ammonia (R02485, EC 3.5.4.5). Catalysed by cytidine deaminase: BSZ05_14325.
Cytidine => CMP. GTP + Cytidine <=> GDP + CMP (R00517, EC 2.7.1.48). Catalysed by uridine kinase: BSZ05_01390.
Cytidine => CMP. dATP + Cytidine <=> dADP + CMP (R01548). Catalysed by uridine kinase: BSZ05_01390.
Cytidine => Uridine. Cytidine + H2O <=> Uridine + Ammonia (R01878, EC 3.5.4.5). Catalysed by cytidine deaminase: BSZ05_14325.
Cytidine => CMP. dGTP + Cytidine <=> dGDP + CMP (R02091). Catalysed by uridine kinase: BSZ05_01390.
Cytidine => CMP. dCTP + Cytidine <=> dCDP + CMP (R02371). Catalysed by uridine kinase: BSZ05_01390.
Cytidine => CMP. dUTP + Cytidine <=> dUDP + CMP (R02372). Catalysed by uridine kinase: BSZ05_01390.
CTP => dCTP. CTP + Formate <=> dCTP + CO2 + H2O (R11636, EC 1.1.98.6). Catalysed by ribonucleoside-triphosphate reductase (formate): BSZ05_22370.
5-Methylcytosine => Thymine. 5-Methylcytosine + H2O <=> Thymine + Ammonia (R01411, EC 3.5.4.1). Catalysed by cytosine/creatinine deaminase: BSZ05_20025.
Pseudouridine => Pseudouridine 5'-phosphate. ATP + Pseudouridine <=> ADP + Pseudouridine 5'-phosphate (R03315, EC 2.7.1.83). Catalysed by pseudouridine kinase: BSZ05_12965.
2',3'-Cyclic UMP => 3'-UMP. 2',3'-Cyclic UMP + H2O <=> 3'-UMP (R03538, EC 3.1.4.16). Catalysed by 2',3'-cyclic-nucleotide 2'-phosphodiesterase / 3'-nucleotidase: BSZ05_08095.
3'-UMP => Uridine. 3'-UMP + H2O <=> Uridine + Orthophosphate (R01877, EC 3.1.3.6). Catalysed by 2',3'-cyclic-nucleotide 2'-phosphodiesterase / 3'-nucleotidase: BSZ05_08095; 5'/3'-nucleotidase: BSZ05_03875.
2',3'-Cyclic CMP => 3'-CMP. 2',3'-Cyclic CMP + H2O <=> 3'-CMP (R03929, EC 3.1.4.16). Catalysed by 2',3'-cyclic-nucleotide 2'-phosphodiesterase / 3'-nucleotidase: BSZ05_08095.
3'-CMP => Cytidine. 3'-CMP + H2O <=> Cytidine + Orthophosphate (R02370, EC 3.1.3.6). Catalysed by 2',3'-cyclic-nucleotide 2'-phosphodiesterase / 3'-nucleotidase: BSZ05_08095; 5'/3'-nucleotidase: BSZ05_03875.

Modules complete in this genome:
De novo pyrimidine biosynthesis, glutamine (+ PRPP) => UMP (M00051)
Pyrimidine ribonucleotide biosynthesis, UMP => UDP/UTP,CDP/CTP (M00052)
Deoxyribonucleotide biosynthesis, ADP/GDP/CDP/UDP => dATP/dGTP/dCTP/dUTP (M00053)
